A KEGG organism pathway
Organism: Entomomonas sp. E2T0 (Prokaryotes > Bacteria > other Gammaproteobacteria > Entomomonas)
Genes are placed on KEGG's reference pathway by orthology. The organism may not use every step.
Only part of this genome's gene assignments is listed here.

[Genes]
  pnp (MTZ49_08430): polyribonucleotide nucleotidyltransferase [K00962; EC 2.7.7.8]
  ruvC (MTZ49_01290): crossover junction endodeoxyribonuclease RuvC [K01159; EC 3.1.21.10]
  dnaG (MTZ49_11230): DNA primase [K02316; EC 2.7.7.101]
  polA (MTZ49_03745): DNA polymerase I [K02335; EC 2.7.7.7]
  dnaE (MTZ49_05595): DNA polymerase III subunit alpha [K02337; EC 2.7.7.7]
  dnaN (MTZ49_03875): DNA polymerase III subunit beta [K02338; EC 2.7.7.7]
  holA (MTZ49_00300): DNA polymerase III subunit delta [K02340; EC 2.7.7.7]
  dnaQ (MTZ49_05000): DNA polymerase III subunit epsilon [K02342; EC 2.7.7.7]
  dnaX (MTZ49_07615): DNA polymerase III subunit gamma/tau [K02343; EC 2.7.7.7]
  ruvB (MTZ49_01275): holliday junction DNA helicase RuvB [K03551; EC 5.6.2.4]
  recA (MTZ49_07965): recombination protein RecA [K03553]
  recX (MTZ49_07960): regulatory protein [K03565]
  recD (MTZ49_02195): exodeoxyribonuclease V alpha subunit [K03581; EC 3.1.11.5]
  recB (MTZ49_02190): exodeoxyribonuclease V beta subunit [K03582; EC 3.1.11.5]
  recC (MTZ49_02670): exodeoxyribonuclease V gamma subunit [K03583; EC 3.1.11.5]
  recO (MTZ49_00290): DNA repair protein RecO (recombination protein O) [K03584]
  recF (MTZ49_03870): DNA replication and repair protein RecF [K03629]
  recN (MTZ49_04115): DNA repair protein RecN (Recombination protein N) [K03631]
  recQ (MTZ49_15640): ATP-dependent DNA helicase RecQ [K03654; EC 5.6.2.4]
  recG (MTZ49_05920): ATP-dependent DNA helicase RecG [K03655; EC 5.6.2.4]
  uvrD (MTZ49_03660): ATP-dependent DNA helicase UvrD/PcrA/SRS2 [K03657; EC 5.6.2.4]
  recJ (MTZ49_11970): single-stranded-DNA-specific exonuclease [K07462; EC 3.1.-.-]

Name of this pathway: Homologous recombination - Entomomonas sp. E2T0
KEGG pathway ento03440
Class: Genetic Information Processing > Replication and repair
